DNA replication in Brumimicrobium aurantiacum

Class: Genetic information processing. Proteins placed by automatic annotation (unreviewed entries).

Other members. Genes: DXU93_05780 (A0A3E1F0J1)
